Glutathione metabolism in Lachnellula willkommii

Class: Sulfur metabolism. Proteins placed by automatic annotation (unreviewed entries).

Member: gamma-glutamyltransferase (EC 2.3.2.2); glutathione gamma-glutamate hydrolase (EC 3.4.19.13). Genes: LAWI1_G001923 (A0A559MIB8)
  an N-terminal (5-L-glutamyl)-[peptide] + an alpha-amino acid = 5-L-glutamyl amino acid + an N-terminal L-alpha-aminoacyl-[peptide] [RHEA:23904]
  glutathione + H2O = L-cysteinylglycine + L-glutamate [RHEA:28807]
  an S-substituted glutathione + H2O = an S-substituted L-cysteinylglycine + L-glutamate [RHEA:59468]
